Fatty acid biosynthesis - Tetranychus urticae (two-spotted spider mite)
KEGG pathway tut00061
Organism: Tetranychus urticae (two-spotted spider mite) (Eukaryotes > Animals > other Arthropods > Chelicerates)
The steps and any description are KEGG's general ones. This genome's genes are matched to them by orthology.
Class: Metabolism > Lipid metabolism

## Fatty acid biosynthesis, elongation (module M00083, complete in this genome)
(1) Acetyl-[acyl-carrier protein] + Malonyl-[acyl-carrier protein] => Acetoacetyl-[acp]. Acetyl-[acyl-carrier protein] + Malonyl-[acyl-carrier protein] <=> Acetoacetyl-[acp] + CO2 + Acyl-carrier protein (R04355, EC 2.3.1.179, 2.3.1.85). Catalysed by fatty acid synthase, animal type: 107359791, 107360391, 107361055, 107361815, 107368728, 107366193, 107369476, 107371424, 107361744, 107370796; 3-oxoacyl-[acyl-carrier-protein] synthase II: 107366373.
(2) Acetoacetyl-[acp] <=> (3R)-3-Hydroxybutanoyl-[acyl-carrier protein]. (3R)-3-Hydroxybutanoyl-[acyl-carrier protein] + NADP+ <=> Acetoacetyl-[acp] + NADPH + H+ (R04533, EC 2.3.1.85). Catalysed by fatty acid synthase, animal type: 107359791, 107360391, 107361055, 107361815, 107368728, 107366193, 107369476, 107371424, 107361744, 107370796.
(3) (3R)-3-Hydroxybutanoyl-[acyl-carrier protein] <=> But-2-enoyl-[acyl-carrier protein]. (3R)-3-Hydroxybutanoyl-[acyl-carrier protein] <=> But-2-enoyl-[acyl-carrier protein] + H2O (R04428, EC 2.3.1.85, 4.2.1.-). Catalysed by fatty acid synthase, animal type: 107359791, 107360391, 107361055, 107361815, 107368728, 107366193, 107369476, 107371424, 107361744, 107370796; 3-hydroxyacyl-thioester dehydratase, animal type: 107369463.
(4) But-2-enoyl-[acyl-carrier protein] <=> Butyryl-[acp]. Butyryl-[acp] + NADP+ <=> But-2-enoyl-[acyl-carrier protein] + NADPH + H+ (R04430, EC 2.3.1.85, 1.3.1.-). Catalysed by fatty acid synthase, animal type: 107359791, 107360391, 107361055, 107361815, 107368728, 107366193, 107369476, 107371424, 107361744, 107370796; mitochondrial enoyl-[acyl-carrier protein] reductase / trans-2-enoyl-CoA reductase: 107361729, 107361992.
(5) Butyryl-[acp] + Malonyl-[acyl-carrier protein] => 3-Oxohexanoyl-[acp]. Butyryl-[acp] + Malonyl-[acyl-carrier protein] <=> 3-Oxohexanoyl-[acp] + CO2 + Acyl-carrier protein (R04952, EC 2.3.1.179, 2.3.1.85). Catalysed by fatty acid synthase, animal type: 107359791, 107360391, 107361055, 107361815, 107368728, 107366193, 107369476, 107371424, 107361744, 107370796; 3-oxoacyl-[acyl-carrier-protein] synthase II: 107366373.
(6) 3-Oxohexanoyl-[acp] <=> (3R)-3-Hydroxyhexanoyl-[acyl-carrier protein]. (3R)-3-Hydroxyhexanoyl-[acyl-carrier protein] + NADP+ <=> 3-Oxohexanoyl-[acp] + NADPH + H+ (R04953, EC 2.3.1.85). Catalysed by fatty acid synthase, animal type: 107359791, 107360391, 107361055, 107361815, 107368728, 107366193, 107369476, 107371424, 107361744, 107370796.
(7) (3R)-3-Hydroxyhexanoyl-[acyl-carrier protein] <=> trans-Hex-2-enoyl-[acp]. (3R)-3-Hydroxyhexanoyl-[acyl-carrier protein] <=> trans-Hex-2-enoyl-[acp] + H2O (R04954, EC 2.3.1.85, 4.2.1.-). Catalysed by fatty acid synthase, animal type: 107359791, 107360391, 107361055, 107361815, 107368728, 107366193, 107369476, 107371424, 107361744, 107370796; 3-hydroxyacyl-thioester dehydratase, animal type: 107369463.
(8) trans-Hex-2-enoyl-[acp] <=> Hexanoyl-[acp]. Hexanoyl-[acp] + NADP+ <=> trans-Hex-2-enoyl-[acp] + NADPH + H+ (R04956, EC 2.3.1.85, 1.3.1.-). Catalysed by fatty acid synthase, animal type: 107359791, 107360391, 107361055, 107361815, 107368728, 107366193, 107369476, 107371424, 107361744, 107370796; mitochondrial enoyl-[acyl-carrier protein] reductase / trans-2-enoyl-CoA reductase: 107361729, 107361992.
(9) Hexanoyl-[acp] + Malonyl-[acyl-carrier protein] => 3-Oxooctanoyl-[acp]. Hexanoyl-[acp] + Malonyl-[acyl-carrier protein] <=> 3-Oxooctanoyl-[acp] + CO2 + Acyl-carrier protein (R04957, EC 2.3.1.179, 2.3.1.85). Catalysed by fatty acid synthase, animal type: 107359791, 107360391, 107361055, 107361815, 107368728, 107366193, 107369476, 107371424, 107361744, 107370796; 3-oxoacyl-[acyl-carrier-protein] synthase II: 107366373.
(10) 3-Oxooctanoyl-[acp] <=> (3R)-3-Hydroxyoctanoyl-[acyl-carrier protein]. (3R)-3-Hydroxyoctanoyl-[acyl-carrier protein] + NADP+ <=> 3-Oxooctanoyl-[acp] + NADPH + H+ (R04536, EC 2.3.1.85). Catalysed by fatty acid synthase, animal type: 107359791, 107360391, 107361055, 107361815, 107368728, 107366193, 107369476, 107371424, 107361744, 107370796.
(11) (3R)-3-Hydroxyoctanoyl-[acyl-carrier protein] <=> trans-Oct-2-enoyl-[acp]. (3R)-3-Hydroxyoctanoyl-[acyl-carrier protein] <=> trans-Oct-2-enoyl-[acp] + H2O (R04537, EC 2.3.1.85, 4.2.1.-). Catalysed by fatty acid synthase, animal type: 107359791, 107360391, 107361055, 107361815, 107368728, 107366193, 107369476, 107371424, 107361744, 107370796; 3-hydroxyacyl-thioester dehydratase, animal type: 107369463.
(12) trans-Oct-2-enoyl-[acp] <=> Octanoyl-[acp]. Octanoyl-[acp] + NADP+ <=> trans-Oct-2-enoyl-[acp] + NADPH + H+ (R04959, EC 2.3.1.85, 1.3.1.-). Catalysed by fatty acid synthase, animal type: 107359791, 107360391, 107361055, 107361815, 107368728, 107366193, 107369476, 107371424, 107361744, 107370796; mitochondrial enoyl-[acyl-carrier protein] reductase / trans-2-enoyl-CoA reductase: 107361729, 107361992.
(13) Octanoyl-[acp] + Malonyl-[acyl-carrier protein] => 3-Oxodecanoyl-[acp]. Octanoyl-[acp] + Malonyl-[acyl-carrier protein] <=> 3-Oxodecanoyl-[acp] + CO2 + Acyl-carrier protein (R04960, EC 2.3.1.179, 2.3.1.85). Catalysed by fatty acid synthase, animal type: 107359791, 107360391, 107361055, 107361815, 107368728, 107366193, 107369476, 107371424, 107361744, 107370796; 3-oxoacyl-[acyl-carrier-protein] synthase II: 107366373.
(14) 3-Oxodecanoyl-[acp] <=> (3R)-3-Hydroxydecanoyl-[acyl-carrier protein]. (3R)-3-Hydroxydecanoyl-[acyl-carrier protein] + NADP+ <=> 3-Oxodecanoyl-[acp] + NADPH (R04534, EC 2.3.1.85). Catalysed by fatty acid synthase, animal type: 107359791, 107360391, 107361055, 107361815, 107368728, 107366193, 107369476, 107371424, 107361744, 107370796.
(15) (3R)-3-Hydroxydecanoyl-[acyl-carrier protein] <=> trans-Dec-2-enoyl-[acp]. (3R)-3-Hydroxydecanoyl-[acyl-carrier protein] <=> trans-Dec-2-enoyl-[acp] + H2O (R04535, EC 2.3.1.85, 4.2.1.-). Catalysed by fatty acid synthase, animal type: 107359791, 107360391, 107361055, 107361815, 107368728, 107366193, 107369476, 107371424, 107361744, 107370796; 3-hydroxyacyl-thioester dehydratase, animal type: 107369463.
(16) trans-Dec-2-enoyl-[acp] <=> Decanoyl-[acp]. Decanoyl-[acp] + NADP+ <=> trans-Dec-2-enoyl-[acp] + NADPH + H+ (R04962, EC 2.3.1.85, 1.3.1.-). Catalysed by fatty acid synthase, animal type: 107359791, 107360391, 107361055, 107361815, 107368728, 107366193, 107369476, 107371424, 107361744, 107370796; mitochondrial enoyl-[acyl-carrier protein] reductase / trans-2-enoyl-CoA reductase: 107361729, 107361992.
(17) Decanoyl-[acp] + Malonyl-[acyl-carrier protein] => 3-Oxododecanoyl-[acp]. Decanoyl-[acp] + Malonyl-[acyl-carrier protein] <=> 3-Oxododecanoyl-[acp] + CO2 + Acyl-carrier protein (R04963, EC 2.3.1.179, 2.3.1.85). Catalysed by fatty acid synthase, animal type: 107359791, 107360391, 107361055, 107361815, 107368728, 107366193, 107369476, 107371424, 107361744, 107370796; 3-oxoacyl-[acyl-carrier-protein] synthase II: 107366373.
(18) 3-Oxododecanoyl-[acp] <=> (3R)-3-Hydroxydodecanoyl-[acyl-carrier protein]. (3R)-3-Hydroxydodecanoyl-[acyl-carrier protein] + NADP+ <=> 3-Oxododecanoyl-[acp] + NADPH + H+ (R04964, EC 2.3.1.85). Catalysed by fatty acid synthase, animal type: 107359791, 107360391, 107361055, 107361815, 107368728, 107366193, 107369476, 107371424, 107361744, 107370796.
(19) (3R)-3-Hydroxydodecanoyl-[acyl-carrier protein] <=> trans-Dodec-2-enoyl-[acp]. (3R)-3-Hydroxydodecanoyl-[acyl-carrier protein] <=> trans-Dodec-2-enoyl-[acp] + H2O (R04965, EC 2.3.1.85, 4.2.1.-). Catalysed by fatty acid synthase, animal type: 107359791, 107360391, 107361055, 107361815, 107368728, 107366193, 107369476, 107371424, 107361744, 107370796; 3-hydroxyacyl-thioester dehydratase, animal type: 107369463.
(20) trans-Dodec-2-enoyl-[acp] <=> Dodecanoyl-[acyl-carrier protein]. Dodecanoyl-[acyl-carrier protein] + NADP+ <=> trans-Dodec-2-enoyl-[acp] + NADPH + H+ (R04725, EC 2.3.1.85, 1.3.1.-). Catalysed by fatty acid synthase, animal type: 107359791, 107360391, 107361055, 107361815, 107368728, 107366193, 107369476, 107371424, 107361744, 107370796; mitochondrial enoyl-[acyl-carrier protein] reductase / trans-2-enoyl-CoA reductase: 107361729, 107361992.
(21) Dodecanoyl-[acyl-carrier protein] + Malonyl-[acyl-carrier protein] => 3-Oxotetradecanoyl-[acp]. Dodecanoyl-[acyl-carrier protein] + Malonyl-[acyl-carrier protein] <=> 3-Oxotetradecanoyl-[acp] + CO2 + Acyl-carrier protein (R04726, EC 2.3.1.179, 2.3.1.85). Catalysed by fatty acid synthase, animal type: 107359791, 107360391, 107361055, 107361815, 107368728, 107366193, 107369476, 107371424, 107361744, 107370796; 3-oxoacyl-[acyl-carrier-protein] synthase II: 107366373.
(22) 3-Oxotetradecanoyl-[acp] <=> (3R)-3-Hydroxytetradecanoyl-[acyl-carrier protein]. (3R)-3-Hydroxytetradecanoyl-[acyl-carrier protein] + NADP+ <=> 3-Oxotetradecanoyl-[acp] + NADPH + H+ (R04566, EC 2.3.1.85). Catalysed by fatty acid synthase, animal type: 107359791, 107360391, 107361055, 107361815, 107368728, 107366193, 107369476, 107371424, 107361744, 107370796.
(23) (3R)-3-Hydroxytetradecanoyl-[acyl-carrier protein] <=> trans-Tetradec-2-enoyl-[acp]. (3R)-3-Hydroxytetradecanoyl-[acyl-carrier protein] <=> trans-Tetradec-2-enoyl-[acp] + H2O (R04568, EC 2.3.1.85, 4.2.1.-). Catalysed by fatty acid synthase, animal type: 107359791, 107360391, 107361055, 107361815, 107368728, 107366193, 107369476, 107371424, 107361744, 107370796; 3-hydroxyacyl-thioester dehydratase, animal type: 107369463.
(24) trans-Tetradec-2-enoyl-[acp] <=> Tetradecanoyl-[acp]. Tetradecanoyl-[acp] + NADP+ <=> trans-Tetradec-2-enoyl-[acp] + NADPH + H+ (R04967, EC 2.3.1.85, 1.3.1.-). Catalysed by fatty acid synthase, animal type: 107359791, 107360391, 107361055, 107361815, 107368728, 107366193, 107369476, 107371424, 107361744, 107370796; mitochondrial enoyl-[acyl-carrier protein] reductase / trans-2-enoyl-CoA reductase: 107361729, 107361992.
(25) Tetradecanoyl-[acp] + Malonyl-[acyl-carrier protein] => 3-Oxohexadecanoyl-[acp]. Tetradecanoyl-[acp] + Malonyl-[acyl-carrier protein] <=> 3-Oxohexadecanoyl-[acp] + CO2 + Acyl-carrier protein (R04968, EC 2.3.1.179, 2.3.1.85). Catalysed by fatty acid synthase, animal type: 107359791, 107360391, 107361055, 107361815, 107368728, 107366193, 107369476, 107371424, 107361744, 107370796; 3-oxoacyl-[acyl-carrier-protein] synthase II: 107366373.
(26) 3-Oxohexadecanoyl-[acp] <=> (3R)-3-Hydroxypalmitoyl-[acyl-carrier protein]. (3R)-3-Hydroxypalmitoyl-[acyl-carrier protein] + NADP+ <=> 3-Oxohexadecanoyl-[acp] + NADPH + H+ (R04543, EC 2.3.1.85). Catalysed by fatty acid synthase, animal type: 107359791, 107360391, 107361055, 107361815, 107368728, 107366193, 107369476, 107371424, 107361744, 107370796.
(27) (3R)-3-Hydroxypalmitoyl-[acyl-carrier protein] <=> trans-Hexadec-2-enoyl-[acp]. (3R)-3-Hydroxypalmitoyl-[acyl-carrier protein] <=> trans-Hexadec-2-enoyl-[acp] + H2O (R04544, EC 2.3.1.85, 4.2.1.-). Catalysed by fatty acid synthase, animal type: 107359791, 107360391, 107361055, 107361815, 107368728, 107366193, 107369476, 107371424, 107361744, 107370796; 3-hydroxyacyl-thioester dehydratase, animal type: 107369463.
(28) trans-Hexadec-2-enoyl-[acp] <=> Hexadecanoyl-[acp]. Hexadecanoyl-[acp] + NADP+ <=> trans-Hexadec-2-enoyl-[acp] + NADPH + H+ (R04970, EC 2.3.1.85, 1.3.1.-). Catalysed by fatty acid synthase, animal type: 107359791, 107360391, 107361055, 107361815, 107368728, 107366193, 107369476, 107371424, 107361744, 107370796; mitochondrial enoyl-[acyl-carrier protein] reductase / trans-2-enoyl-CoA reductase: 107361729, 107361992.

## Fatty acid biosynthesis, initiation (module M00082, complete in this genome)
(1) Acetyl-CoA <=> Malonyl-CoA. ATP + Acetyl-CoA + HCO3- <=> ADP + Orthophosphate + Malonyl-CoA (R00742, EC 6.4.1.2). Catalysed by acetyl-CoA carboxylase / biotin carboxylase 1: ACC (107367234).
(2) Malonyl-CoA => Malonyl-[acyl-carrier protein]. Malonyl-CoA + Acyl-carrier protein <=> CoA + Malonyl-[acyl-carrier protein] (R01626, EC 2.3.1.39, 2.3.1.85). Catalysed by [acyl-carrier-protein] S-malonyltransferase: beg (107363718); fatty acid synthase, animal type: 107359791, 107360391, 107361055, 107361815, 107368728, 107366193, 107369476, 107371424, 107361744, 107370796.
(3) From the substrate of step 1: Acetyl-CoA => Acetyl-[acyl-carrier protein]. Acetyl-CoA + Acyl-carrier protein <=> CoA + Acetyl-[acyl-carrier protein] (R01624, EC 2.3.1.85). Catalysed by fatty acid synthase, animal type: 107359791, 107360391, 107361055, 107361815, 107368728, 107366193, 107369476, 107371424, 107361744, 107370796.
(4) Acetyl-[acyl-carrier protein] + Malonyl-[acyl-carrier protein] => Acetoacetyl-[acp]. Reaction R04355 (107359791, 107360391, 107361055, 107361815, 107368728, 107366193, 107369476, 107371424, 107361744, 107370796, 107366373), as in step 1 of module M00083.

## Further reactions
Hexadecanoic acid => Palmitoyl-CoA. ATP + Hexadecanoic acid + CoA <=> AMP + Palmitoyl-CoA + Diphosphate (R01280, EC 6.2.1.3). Catalysed by long-chain-fatty-acid---CoA ligase: 107364227, 107364483, 107364761, 107369712, 107369734.
Acyl-[acyl-carrier protein] + Malonyl-[acyl-carrier protein] => 3-Oxoacyl-[acyl-carrier protein]. Acyl-[acyl-carrier protein] + Malonyl-[acyl-carrier protein] <=> 3-Oxoacyl-[acyl-carrier protein] + CO2 + Acyl-carrier protein (R02768, EC 2.3.1.179). Catalysed by 3-oxoacyl-[acyl-carrier-protein] synthase II: 107366373.
(3R)-3-Hydroxyacyl-[acyl-carrier protein] <=> trans-2,3-Dehydroacyl-[acyl-carrier protein]. (3R)-3-Hydroxyacyl-[acyl-carrier protein] <=> trans-2,3-Dehydroacyl-[acyl-carrier protein] + H2O (R10208, EC 4.2.1.-). Catalysed by 3-hydroxyacyl-thioester dehydratase, animal type: 107369463.
trans-2,3-Dehydroacyl-[acyl-carrier protein] <=> Acyl-[acyl-carrier protein]. Acyl-[acyl-carrier protein] + NADP+ <=> trans-2,3-Dehydroacyl-[acyl-carrier protein] + NADPH + H+ (R01404, EC 1.3.1.-). Catalysed by fatty acid synthase, animal type: 107359791, 107360391, 107361055, 107361815, 107368728, 107366193, 107369476, 107371424, 107361744, 107370796; mitochondrial enoyl-[acyl-carrier protein] reductase / trans-2-enoyl-CoA reductase: 107361729, 107361992.
Hexadecanoyl-[acp] + Malonyl-[acyl-carrier protein] => 3-Oxostearoyl-[acp]. Hexadecanoyl-[acp] + Malonyl-[acyl-carrier protein] <=> 3-Oxostearoyl-[acp] + Acyl-carrier protein + CO2 (R07762, EC 2.3.1.179). Catalysed by 3-oxoacyl-[acyl-carrier-protein] synthase II: 107366373.
Tetradecanoyl-[acp] => Tetradecanoic acid. Tetradecanoyl-[acp] + H2O <=> Acyl-carrier protein + Tetradecanoic acid (R08159, EC 3.1.2.14). Catalysed by fatty acid synthase, animal type: 107359791, 107360391, 107361055, 107361815, 107368728, 107366193, 107369476, 107371424, 107361744, 107370796.
Hexadecanoyl-[acp] => Hexadecanoic acid. Hexadecanoyl-[acp] + H2O <=> Acyl-carrier protein + Hexadecanoic acid (R01706, EC 2.3.1.85). Catalysed by fatty acid synthase, animal type: 107359791, 107360391, 107361055, 107361815, 107368728, 107366193, 107369476, 107371424, 107361744, 107370796.
Malonyl-CoA + Acetyl-CoA => Long-chain fatty acid. Acetyl-CoA + n Malonyl-CoA + 2n NADPH + 2n H+ <=> Long-chain fatty acid + n CO2 + 2n NADP+ + (n+1) CoA + n H2O (R05188, EC 2.3.1.85). Catalysed by fatty acid synthase, animal type: 107359791, 107360391, 107361055, 107361815, 107368728, 107366193, 107369476, 107371424, 107361744, 107370796.
Long-chain fatty acid => Long-chain acyl-CoA. ATP + Long-chain fatty acid + CoA <=> AMP + Diphosphate + Long-chain acyl-CoA (R00390, EC 6.2.1.3). Catalysed by long-chain-fatty-acid---CoA ligase: 107364227, 107364483, 107364761, 107369712, 107369734.

## Other genes on the map
ND-ACP (107366750): uncharacterized protein LOC107366750 isoform X1 [K03955]
107362798: estradiol 17-beta-dehydrogenase 8 [K13370; EC 1.1.1.62, 1.1.1.239]

## Modules complete in this genome
beta-Oxidation, acyl-CoA synthesis (M00086)
Fatty acid biosynthesis, initiation (M00082)
Fatty acid biosynthesis, elongation (M00083)
